Pathway: Polyketide sugar unit biosynthesis - Methylobacterium durans
KEGG pathway mets00523
Organism: Methylobacterium durans (Prokaryotes > Bacteria > Alphaproteobacteria > Methylobacterium)
Derived from the reference map by orthology, which does not show that the pathway is active here.
Class: Metabolism > Metabolism of terpenoids and polyketides

dTDP-L-Rha biosynthesis, Glc-1P => dTDP-L-Rha (module M00793, complete in this genome):
Step 1: D-Glucose 1-phosphate => dTDP-glucose. dTTP + D-Glucose 1-phosphate <=> Diphosphate + dTDP-glucose (R02328, EC 2.7.7.24). Catalysed by glucose-1-phosphate thymidylyltransferase: rfbA (DK389_12210).
Step 2: dTDP-glucose => dTDP-4-oxo-6-deoxy-D-glucose. dTDP-glucose <=> dTDP-4-oxo-6-deoxy-D-glucose + H2O (R06513, EC 4.2.1.46). Catalysed by dTDP-glucose 4,6-dehydratase: rfbB (DK389_12220).
Step 3: dTDP-4-oxo-6-deoxy-D-glucose <=> dTDP-4-dehydro-beta-L-rhamnose (R06514, EC 5.1.3.13). Catalysed by dTDP-4-dehydrorhamnose 3,5-epimerase: rfbC (DK389_12225).
Step 4: dTDP-4-dehydro-beta-L-rhamnose => dTDP-L-rhamnose. dTDP-L-rhamnose + NADP+ <=> dTDP-4-dehydro-beta-L-rhamnose + NADPH + H+ (R02777, EC 1.1.1.133). Catalysed by dTDP-4-dehydrorhamnose reductase: rfbD (DK389_12215).

Compounds on the reference map, across all species:
D-Glucose 1-phosphate; dTDP-4-dehydro-beta-L-rhamnose; dTDP-glucose; dTDP-6-deoxy-beta-L-talose; dTDP-L-rhamnose; dTDP-4-amino-4,6-dideoxy-D-glucose; dTDP-D-glucuronate; dTDP-3,4-dioxo-2,6-dideoxy-D-glucose; dTDP-D-fucose; dTDP-4-dimethylamino-4,6-dideoxy-5-C-methyl-D-allose; dTDP-4-oxo-5-C-methyl-L-rhamnose; dTDP-4-amino-4,6-dideoxy-5-C-methyl-D-allose; dTDP-4-oxo-6-deoxy-D-glucose; dTDP-3-oxo-6-deoxy-D-glucose; dTDP-3-oxo-4,6-dideoxy-D-glucose; dTDP-3-amino-3,4,6-trideoxy-D-glucose; dTDP-D-desosamine; dTDP-6-deoxy-D-allose; dTDP-3-methyl-4-oxo-2,6-dideoxy-L-allose; dTDP-L-mycarose; Maltol; dTDP-L-megosamine; dTDP-L-olivose; dTDP-L-oleandrose; dTDP-4-oxo-2,6-dideoxy-D-glucose; dTDP-3-amino-3,6-dideoxy-D-glucose; dTDP-4-oxo-6-deoxy-D-allose; dTDP-4-oxo-2,6-dideoxy-L-mannose; dTDP-4-oxo-2,6-dideoxy-D-allose; dTDP-D-mycaminose; dTDP-3-amino-2,3,6-trideoxy-4-keto-D-glucose; dTDP-5-dimethyl-L-lyxose; dTDP-3-oxo-2,6-dideoxy-D-glucose; dTDP-2,6-dideoxy-D-kanosamine; dTDP-D-angolosamine; dTDP-4-oxo-2,3,6-trideoxy-D-glucose; dTDP-4-amino-2,3,4,6-tetradeoxy-D-glucose; dTDP-D-forosamine; dTDP-3-methyl-4-oxo-2,6-dideoxy-D-glucose; dTDP-3-amino-3,6-dideoxy-alpha-D-galactopyranose; dTDP-3-dimethylamino-3,6-dideoxy-alpha-D-galactopyranose; dTDP-3-dehydro-6-deoxy-alpha-D-galactopyranose; dTDP-3-acetamido-3,6-dideoxy-alpha-D-galactopyranose; dTDP-alpha-D-fucofuranose; dTDP-3-O-methyl-4-oxo-2,6-dideoxy-L-mannose; dTDP-3-N,N-dimethylamino-2,3,6-trideoxy-4-keto-D-glucose; dTDP-3-N,N-dimethylamino-4-oxo-2,3,6-trideoxy-L-allose; dTDP-4-hydroxyamino-4,6-dideoxy-alpha-D-glucose; dTDP-4-deoxy-4-thio-alpha-D-digitoxose; dTDP-3-O-methyl-beta-L-rhamnose; dTDP-4-oxo-alpha-D-xylose; dTDP-4-oxo-2-deoxy-alpha-D-pentos-2-ene; dTDP-4-oxo-2-deoxy-beta-L-xylose; dTDP-4-amino-2,4-dideoxy-beta-L-xylose; dTDP-4-methylamino-2,4-dideoxy-beta-L-xylose; dTDP-4-ethylamino-3-O-methyl-2,4-dideoxy-L-threo-pentopyranose; dTDP-3-methyl-4-oxo-alpha-D-ribopyranose; dTDP-madurosamine

Modules complete in this genome:
  dTDP-L-Rha biosynthesis, Glc-1P => dTDP-L-Rha (M00793)

Related pathways:
  Novobiocin biosynthesis; Amino sugar and nucleotide sugar metabolism; Streptomycin biosynthesis
